Organism: Avena sativa

Inferred computationally, by protein orthology, from the curated rice pathway; names of forms and residue numbers follow that pathway's proteins.

Steps:

Step 1: Lipoxygenase
Reaction: LINA + O2 => 13-HPOD
Location: cytosol
Where:
  LINA = linoleic acid
  13-HPOD = 13(S)-HPODE

Pathway: Divinyl ether biosynthesis II (13-LOX)
Plant Reactome R-ASA-1119566; GO: ether biosynthetic process (GO:1901503)

Part of: Secondary metabolism